# Bacterial secretion system - Streptomyces cyaneogriseus
KEGG pathway scw03070
Organism: Streptomyces cyaneogriseus (Prokaryotes > Bacteria > Actinomycetota > Streptomyces)
Genes are placed on KEGG's reference pathway by orthology. The organism may not use every step.
Class: Environmental Information Processing > Membrane transport

Genes
  TU94_06250: preprotein translocase subunit SecD [K03072]
  TU94_26435: preprotein translocase subunit SecD [K12257]
  TU94_06245: preprotein translocase subunit SecF [K03074]
  TU94_19390: preprotein translocase subunit SecE [K03073]
  TU94_08285: preprotein translocase subunit SecG [K03075]
  TU94_19620: preprotein translocase subunit SecY [K03076]
  TU94_06255: preprotein translocase [K03210]
  TU94_16510: protein translocase component YidC [K03217]
  TU94_12470: membrane protein [K03217]
  TU94_13080: preprotein translocase subunit SecA [K03070; EC 7.4.2.8]
  TU94_23660: signal recognition particle [K03106; EC 3.6.5.4]
  TU94_06845: preprotein translocase subunit TatA [K03116]
  TU94_21385: preprotein translocase [K03117]
  TU94_06840: membrane protein [K03118]
